13-LOX and 13-HPL pathway

Organism: Citrus sinensis
Source: Plant Reactome R-CSI-1119618; GO: lipoxygenase pathway (GO:0019372)

Inferred computationally, by protein orthology, from the curated rice pathway; names of forms and residue numbers follow that pathway's proteins.

Parent pathway: Secondary metabolism

Steps (the source gives no order):

1. Lipoxygenase
Reaction: LINA + O2 -> 13-HPOD
Location: cytosol
Where:
  LINA = linoleic acid
  13-HPOD = 13(S)-HPODE

2. O2+linolenate->13-HPOT
Reaction: ALA + O2 -> 13-HPOT
Location: cytosol
Catalyst: Linoleate 13S-lipoxygenase., linoleate 13S-lipoxygenase activity (EC 1.13.11.12)
Where:
  ALA = alpha-linolenic acid
  13-HPOT = (9Z,11E,13S,15Z)-13-hydroperoxyoctadeca-9,11,15-trienoic acid
  Linoleate 13S-lipoxygenase. = any of Homologues of lipoxygenase protein (LOC_OS03G08220.1), orange1.1g042804m, Homologues of lipoxygenase (LOC_OS02G10120.1)
  Homologues of lipoxygenase protein (LOC_OS03G08220.1) = any of orange1.1g007688m, orange1.1g011499m
  Homologues of lipoxygenase (LOC_OS02G10120.1) = any of orange1.1g008591m, orange1.1g002617m, orange1.1g008659m, orange1.1g008395m, orange1.1g002670m, orange1.1g002672m, orange1.1g047131m, orange1.1g006428m, orange1.1g007674m, orange1.1g040723m, orange1.1g006999m, orange1.1g008399m, orange1.1g006629m, orange1.1g012542m, orange1.1g003699m, orange1.1g004307m, orange1.1g006365m, orange1.1g002706m, orange1.1g005962m, orange1.1g005971m, orange1.1g007678m, orange1.1g002644m, orange1.1g002649m

Participating genes (26): orange1.1g002617m, orange1.1g002644m, orange1.1g002649m, orange1.1g002670m, orange1.1g002672m, orange1.1g002706m, orange1.1g003699m, orange1.1g004307m, orange1.1g005962m, orange1.1g005971m, orange1.1g006365m, orange1.1g006428m, orange1.1g006629m, orange1.1g006999m, orange1.1g007674m, orange1.1g007678m, orange1.1g007688m, orange1.1g008395m, orange1.1g008399m, orange1.1g008591m, orange1.1g008659m, orange1.1g011499m, orange1.1g012542m, orange1.1g040723m, orange1.1g042804m, orange1.1g047131m